Sphingolipid metabolism - Thermoleophilum album
KEGG pathway talu00600
Organism: Thermoleophilum album (Prokaryotes > Bacteria > Actinomycetota > Thermoleophilum)
The steps and any description are KEGG's general ones. This genome's genes are matched to them by orthology.
Class: Metabolism > Lipid metabolism

Reactions:
* Palmitoyl-CoA => 3-Dehydrosphinganine. Palmitoyl-CoA + L-Serine <=> 3-Dehydrosphinganine + CoA + CO2 (R01281, EC 2.3.1.50). Catalysed by serine palmitoyltransferase: JDY09_08125.
* 3-Dehydrosphinganine => Oxidized ceramide. 3-Dehydrosphinganine + Acyl-CoA <=> Oxidized ceramide + CoA (R13552, EC 2.3.1.-). Catalysed by bacterial ceramide synthase: JDY09_08120.
